Fatty acid biosynthesis in Microbacterium testaceum

Class: Lipid metabolism. Proteins placed by automatic annotation (unreviewed entries).

Member: beta-ketoacyl-[acyl-carrier-protein] synthase III (EC 2.3.1.180). Genes: fabH (DC432_10185, A0A2T7WE16), fabH (MTE01_25780, A0A4Y3QPN9)
  malonyl-[ACP] + acetyl-CoA + H(+) = 3-oxobutanoyl-[ACP] + CO2 + CoA [RHEA:12080]
Member: beta-ketoacyl-[acyl-carrier-protein] synthase I (EC 2.3.1.41); beta-ketoacyl-[acyl-carrier-protein] synthase II (EC 2.3.1.179). Genes: DC432_10195 (A0A2T7WE04), MTE01_25760 (A0A4Y3QNB5)
  a fatty acyl-[ACP] + malonyl-[ACP] + H(+) = a 3-oxoacyl-[ACP] + holo-[ACP] + CO2 [RHEA:22836]
  (9Z)-hexadecenoyl-[ACP] + malonyl-[ACP] + H(+) = 3-oxo-(11Z)-octadecenoyl-[ACP] + holo-[ACP] + CO2 [RHEA:55040]
Other members. Genes: acpP_2 (MTE01_25770, A0A147EU19), acpP (DC432_10190, A0A2T7WFL7)
